Pathway: Motor proteins - Arachis hypogaea (peanut)
KEGG pathway ahf04814
Organism: Arachis hypogaea (peanut) (Eukaryotes > Plants > Eudicots > Pea family)
Genes are placed on KEGG's reference pathway by orthology. The organism may not use every step.
Class: Cellular Processes > Cell motility

[Genes]
  112696982: tubulin alpha-3 chain [K07374]
  112706303: tubulin alpha-4 chain [K07374]
  112711887: tubulin alpha chain [K07374]
  112716858: tubulin alpha-3 chain-like [K07374]
  112734936: tubulin alpha-3 chain [K07374]
  112748110: tubulin alpha-2 chain-like [K07374]
  112748112: tubulin alpha-2 chain-like [K07374]
  112754858: tubulin alpha-3 chain [K07374]
  112765826: tubulin alpha-4 chain [K07374]
  112775554: tubulin alpha chain [K07374]
  112782970: tubulin alpha-3 chain [K07374]
  112792697: tubulin alpha-3 chain [K07374]
  112800446: tubulin alpha-2 chain-like [K07374]
  112800449: tubulin alpha-2 chain-like [K07374]
  112696384: tubulin beta chain [K07375]
  112703394: tubulin beta-4 chain [K07375]
  112705648: tubulin beta chain [K07375]
  112711644: tubulin beta-1 chain [K07375]
  112716617: tubulin beta-5 chain [K07375]
  112727881: tubulin beta-2 chain [K07375]
  112732762: tubulin beta-1 chain [K07375]
  112734574: tubulin beta chain [K07375]
  112741489: tubulin beta chain [K07375]
  112749197: tubulin beta-2 chain [K07375]
  112751805: tubulin beta-1 chain [K07375]
  112754306: tubulin beta chain [K07375]
  112767161: tubulin beta chain [K07375]
  112773249: tubulin beta-4 chain-like [K07375]
  112777671: tubulin beta-1 chain [K07375]
  112785232: tubulin beta-5 chain [K07375]
  112790905: tubulin beta-1 chain [K07375]
  112792361: tubulin beta chain [K07375]
  112796198: tubulin beta chain [K07375]
  112802867: tubulin beta-1 chain [K07375]
  112744900: actin-97-like [K10355]
  112787680: actin [K10355]
  114927337: actin-7-like [K10355]
  112695406: myosin-11-like [K10357]
  112696801: myosin-17 [K10357]
  112703034: myosin-12 isoform X1 [K10357]
  112707347: myosin-2 [K10357]
  112710977: myosin-11 [K10357]
  112723672: myosin-17 [K10357]
  112727190: myosin-6 [K10357]
  112729757: myosin-9-like [K10357]
  112737877: myosin-2 isoform X1 [K10357]
  112741407: myosin-6 [K10357]
  112755886: myosin-15 [K10357]
  112695336: tubulin gamma-1 chain [K10389]
  112737917: tubulin gamma-1 chain [K10389]
  112758410: tubulin gamma-1 chain [K10389]
  112790058: tubulin gamma-1 chain [K10389]
  112703678: kinesin-like protein KIN-13B [K10393]
  112703847: kinesin-like protein KIN-13A [K10393]
  112709883: kinesin-like protein KIN-13B [K10393]
  112723089: kinesin-like protein KIN-13A [K10393]
  112741740: kinesin-like protein KIN-13A [K10393]
  112751195: kinesin-like protein KIN-13B [K10393]
  112768989: kinesin-like protein KIN-13B [K10393]
  112778845: kinesin-like protein KIN-13B [K10393]
  112796427: kinesin-like protein KIN-13A [K10393]
  112802152: kinesin-like protein KIN-13B [K10393]
  112696718: kinesin-like protein KIN-5C [K10398]
  112706742: kinesin-like protein KIN-5D [K10398]
  112711237: kinesin-like protein KIN-10A [K10398]
  112711238: LOW QUALITY PROTEIN: kinesin-like protein KIN-10A [K10398]
  112727269: kinesin-like protein KIN-5B [K10398]
  112736578: kinesin-like protein KIN-5D [K10398]
  112742153: kinesin-like protein KIN-5B [K10398]
  112754539: kinesin-like protein KIN-5C [K10398]
  112771164: kinesin-like protein KIN-5D [K10398]
  112777143: kinesin-like protein KIN-10A [K10398]
  112786757: kinesin-like protein KIN-5D [K10398]
  112720190: kinesin-like protein KIN-12F [K10400]
  112740924: kinesin-like protein KIN-12B isoform X1 [K10400]
  112771369: LOW QUALITY PROTEIN: kinesin-like protein KIN-12E [K10400]
  112782789: kinesin-like protein KIN-12D isoform X1 [K10400]
  112790657: kinesin-like protein KIN-12F [K10400]
  112707263: kinesin-like protein KIN-14N [K10405; EC 5.6.1.4]
  112728655: kinesin-like protein KIN-14C isoform X1 [K10405; EC 5.6.1.4]
  112737827: kinesin-like protein KIN-14N isoform X1 [K10405; EC 5.6.1.4]
  112771454: kinesin-like protein KIN-14N [K10405; EC 5.6.1.4]
  112789955: kinesin-like protein KIN-14N isoform X1 [K10405; EC 5.6.1.4]
  112791353: kinesin-like protein KIN-14C isoform X1 [K10405; EC 5.6.1.4]
  112703772: uncharacterized protein isoform X1 [K10418]
  112707405: dynein light chain 1, cytoplasmic-like [K10418]
  112707832: uncharacterized protein isoform X1 [K10418]
  112708431: uncharacterized protein [K10418]
  112723094: uncharacterized protein [K10418]
  112768998: uncharacterized protein [K10418]
  112696140: LOW QUALITY PROTEIN: kinesin-like protein KIN-7K, chloroplastic [K11498]
  112696275: LOW QUALITY PROTEIN: kinesin-like protein KIN-7B [K11498]
  112697732: kinesin-like protein KIN-7N [K11498]
  112703108: kinesin-like protein KIN-7D, mitochondrial isoform X1 [K11498]
  112705614: kinesin-like protein KIN-7E [K11498]
  112720311: kinesin-like protein KIN-7F [K11498]
  112727593: kinesin-like protein KIN-7O isoform X1 [K11498]
  112734738: kinesin-like protein NACK1 [K11498]
  112736927: kinesin-like protein KIN-7D, mitochondrial isoform X1 [K11498]
  112736942: kinesin-like protein KIN-7E [K11498]
  112740750: kinesin-like protein KIN-7B [K11498]
  112742797: uncharacterized protein LOC112742797 [K11498]
  112745154: kinesin-like protein KIN-7O isoform X1 [K11498]
  112749509: kinesin-like protein KIN-7E [K11498]
  112751070: kinesin-like protein KIN-7D, chloroplastic [K11498]
  112751073: kinesin-like protein NACK1 [K11498]
  112754930: kinesin-like protein KIN-7K, chloroplastic isoform X1 [K11498]
  112756021: kinesin-like protein KIN-7N [K11498]
  112764037: kinesin-like protein KIN-7D, mitochondrial isoform X1 [K11498]
  112767053: kinesin-like protein KIN-7F [K11498]
  112789139: kinesin-like protein KIN-7E [K11498]
  112789153: kinesin-like protein KIN-7D, mitochondrial isoform X1 [K11498]
  112789687: kinesin-like protein KIN-7G [K11498]
  112800791: kinesin-like protein KIN-7E [K11498]
  112802262: kinesin-like protein NACK1 isoform X1 [K11498]
  112708933: kinesin-like protein KIN-8A [K26157]
